MapMan bin: Protein modification > glycosylation > N-linked glycosylation > oligosaccharyl transferase (OST) complex > component HAP6
Species: Punica granatum
Database: MapMan bin assignment (PLAZA 5.0)
Identifier: 18.1.1.5.6
Parent bin: Protein modification > glycosylation > N-linked glycosylation > oligosaccharyl transferase (OST) complex

Genes assigned to this bin (1):
- PGR031G0689
